One subsystem of 16bestgem Heterosigma akashiwo, a genome-scale metabolic model of Heterosigma akashiwo: 4 reactions and 11 genes.

1. RXN-20514
   a 1-arachidonoyl-2-acyl-sn-glycerol 3-phosphate + H2O → a 1-arachidonoyl-2-acyl-sn-glycerol + phosphate  (cytosol)
   Genes: (H_akashiwo_Contig1229_6_1 and H_akashiwo_Contig1473_1_1) or (H_akashiwo_Contig11_29_1) or (H_akashiwo_Contig262_8_1) or (H_akashiwo_Contig1363_2_1) or (H_akashiwo_Contig39_15_1) or (H_akashiwo_Contig39_15_1 and H_akashiwo_Contig1363_2_1)

2. RXN-20511
   a 1-arachidonoyl-2-acyl-sn-glycerol + CDP-choline → a 1-arachidonoyl-2-acyl-sn-glycero-3-phosphocholine + CMP + H+  (cytosol)
   Genes: (H_akashiwo_Contig116_18_1) or (H_akashiwo_Contig813_6_1) or (H_akashiwo_Contig812_3_1)

3. alkylglycerophosphoethanolamine phosphodiesterase
   H2O + a 2-lyso-(N-arachidonoyl)ethanolamine plasmalogen → a 1-O-(alk-1-enyl)-sn-3-phosphoglycerol + anandamide + H+  (cytosol)
   Genes: H_akashiwo_Contig8_14_1

4. RXN-20553
   an N-(arachidonoyl)ethanolamine plasmalogen + H2O → a 2-acyl-1-Z-alk-1-enyl-sn-glycerol 3-phosphoate + anandamide + H+  (cytosol)
   Genes: H_akashiwo_Contig863_7_1

Subsystem: anandamide biosynthesis II